# RNA processing > RNA modification > tRNA methylation > TRM11-TRM112 tRNA guanosine-methyltransferase complex > component TRM112

Organism: Lupinus albus
Source: MapMan bin assignment (PLAZA 5.0)

Genes assigned to this bin (2):
- Lalb_Chr08g0242051
- Lalb_Chr11g0065431

Identifier: 16.5.7.5.2
Parent bin: RNA processing > RNA modification > tRNA methylation > TRM11-TRM112 tRNA guanosine-methyltransferase complex
